gluconeogenesis I

Organism: Manihot esculenta
Source: CassavaCyc table of unknown date (computationally predicted pathway/genome database)

Identifier: GLUCONEO-PWY
Pathway class: Gluconeogenesis
Linked pathways: (S)-malate -> acetyl-CoA + H2O + glyoxylate => H+ + (S)-malate + coenzyme A
Evidence in the reference record: experimental

Summary (from the reference record of this pathway):
Gluconeogenesis is the generation of glucose from non-sugar carbon substrates like pyruvate, lactate, glycerol and a variety of amino acids. The conversion of amino acids into sugars occurs through the release of acetyl-CoA during their oxidation (e.g. fatty acid β-oxidation II (peroxisome)), which is then converted into oxaloacetate via the glyoxylate cycle. Pyruvate orthophosphate dikinase (PPDK), which catalyzes the conversion of pyruvate into phosphoenolpyruvate (PEP), is known for its role in C4 photosynthesis but has no established function in C3 plants. In Arabidopsis thaliana, one gene is thought to encode this enzyme. It has been proposed that it might provide a source of PEP to gluconeogenesis although this remains to be ascertained [PMID 16915520]. Although many of the steps in the gluconeogenesis pathways are shared with those of the glycolysis IV (plant cytosol), gluconeogenesis cannot be considered as a reversible occurrence of glycolysis because the three irreversible steps in glycolysis are bypassed in gluconeogenesis. Indeed, this mechanism ensures that both pathways do not function at the same time. One of these bypasses is the conversion step from fructose 1,6-bisphosphate to β-D-fructofuranose 6-phosphate: the glycolytic reaction is irreversibly catalyzed by phosphofructokinase, whereas, in gluconeogenesis, this is performed by a fructose-1.6-bisphosphatase. Further details concerning the regulation of gluconeogenesis/glycolysis can be found in. Note: The existence of this pathway in poplar has been computationally predicted. A preliminary review by a curator, based on various criteria, indicates that the pathway might be relevant in poplar. Nevertheless, the existence of this pathway in poplar has not been experimentally verified. For more information on the pathway please refer to the corresponding PlantCyc pathway linked to this page.

Steps:
1. (S)-malate + NAD+ <=> oxaloacetate + NADH + H+ (EC 1.1.1.37; MALATE-DEH-RXN)
   enzyme: malate dehydrogenase, encoded by Manes.01G270900, Manes.03G103200, Manes.03G164100, Manes.05G051000, Manes.05G051100, Manes.06G091900, Manes.07G049100, Manes.10G090600, Manes.13G106000, Manes.14G078500, Manes.15G040800, Manes.15G091900
2. oxaloacetate + ATP <=> CO2 + phosphoenolpyruvate + ADP (EC 4.1.1.49; PEPCARBOXYKIN-RXN)
   enzyme: phosphoenolpyruvate carboxykinase (ATP), encoded by Manes.08G138300, Manes.09G128000, Manes.12G120100, Manes.13G105000, Manes.18G054700
3. (S)-malate + NAD+ => pyruvate + CO2 + NADH (EC 1.1.1.38; 1.1.1.39-RXN)
   enzyme: malate dehydrogenase, NAD-requiring, encoded by Manes.01G260100, Manes.01G275200, Manes.05G037900, Manes.05G059200, Manes.S058300
4. (S)-malate + NADP+ => pyruvate + CO2 + NADPH (EC 1.1.1.40; MALIC-NADP-RXN)
   enzyme: malate dehydrogenase, encoded by Manes.04G133900, Manes.11G034000, Manes.16G073900, Manes.16G109900
5. H2O + pyruvate + ATP <=> 2 H+ + phosphate + phosphoenolpyruvate + AMP (EC 2.7.9.2; PEPSYNTH-RXN)
   no enzyme is linked to this step in the database
   follows step 3
6. phosphoenolpyruvate + H2O <=> 2-phospho-D-glycerate (EC 4.2.1.11; 2PGADEHYDRAT-RXN)
   enzyme: enolase, encoded by Manes.01G023200, Manes.01G165700, Manes.08G020200, Manes.09G060000, Manes.09G120400, Manes.14G033200
   follows step 2
7. 2-phospho-D-glycerate <=> 3-phospho-D-glycerate (EC 5.4.2.12; 3PGAREARR-RXN)
   enzyme: 2,3-bisphosphoglycerate-independent phosphoglycerate mutase, encoded by Manes.02G064400, Manes.08G166700, Manes.09G120000
8. 3-phospho-D-glycerate + ATP <=> 3-phospho-D-glyceroyl phosphate + ADP (EC 2.7.2.3; PHOSGLYPHOS-RXN)
   enzyme: phosphoglycerate kinase, encoded by Manes.06G176400, Manes.06G176500, Manes.09G066200, Manes.09G067000, Manes.14G008900, Manes.14G009000
9. H+ + 3-phospho-D-glyceroyl phosphate + NADH <=> D-glyceraldehyde 3-phosphate + phosphate + NAD+ (EC 1.2.1.12; GAPOXNPHOSPHN-RXN)
   enzyme: glyceraldehyde-3-phosphate dehydrogenase, encoded by Manes.04G096300, Manes.05G125200, Manes.06G116400, Manes.06G176700, Manes.11G072400, Manes.12G015500, Manes.13G015200, Manes.14G007500, Manes.14G054600, Manes.15G156700, Manes.17G107100, Manes.18G003300
10. glycerone phosphate <=> D-glyceraldehyde 3-phosphate (EC 5.3.1.1; TRIOSEPISOMERIZATION-RXN)
   enzyme: triose-phosphate isomerase, encoded by Manes.01G173500, Manes.02G132800, Manes.04G078300, Manes.07G116700, Manes.11G089900
   follows step 11
11. glycerone phosphate + D-glyceraldehyde 3-phosphate <=> β-D-fructofuranose 1,6-bisphosphate (EC 4.1.2.13; F16ALDOLASE-RXN)
   enzyme: fructose-bisphosphate aldolase, encoded by Manes.01G004600, Manes.01G143000, Manes.01G143100, Manes.02G101600, Manes.04G007900, Manes.04G083800, Manes.05G202700, Manes.06G005200, Manes.06G063500, Manes.07G000100, Manes.08G021400, Manes.11G082200, Manes.11G158000, Manes.14G108900, Manes.S109200
   follows step 9
12. β-D-fructofuranose 1,6-bisphosphate + H2O => β-D-fructofuranose 6-phosphate + phosphate (EC 3.1.3.11; F16BDEPHOS-RXN; location: periplasm (sensu Gram-negative Bacteria), cytosol)
   enzyme: fructose-1,6-bisphosphatase, encoded by Manes.02G178700, Manes.08G083500, Manes.09G100000, Manes.10G097600, Manes.18G091300
13. β-D-fructofuranose 6-phosphate <=> α-D-glucose 6-phosphate (EC 5.3.1.9; PGLUCISOM-RXN)
   enzyme: glucose-6-phosphate isomerase, encoded by Manes.02G146400, Manes.05G160800, Manes.18G027800, Manes.18G060600

Genes (82): Manes.01G270900, Manes.03G103200, Manes.03G164100, Manes.05G051000, Manes.05G051100, Manes.06G091900, Manes.07G049100, Manes.10G090600, Manes.13G106000, Manes.14G078500, Manes.15G040800, Manes.15G091900, Manes.08G138300, Manes.09G128000, Manes.12G120100, Manes.13G105000, Manes.18G054700, Manes.01G260100, Manes.01G275200, Manes.05G037900, Manes.05G059200, Manes.S058300, Manes.04G133900, Manes.11G034000, Manes.16G073900, Manes.16G109900, Manes.01G023200, Manes.01G165700, Manes.08G020200, Manes.09G060000, Manes.09G120400, Manes.14G033200, Manes.02G064400, Manes.08G166700, Manes.09G120000, Manes.06G176400, Manes.06G176500, Manes.09G066200, Manes.09G067000, Manes.14G008900, Manes.14G009000, Manes.04G096300, Manes.05G125200, Manes.06G116400, Manes.06G176700, Manes.11G072400, Manes.12G015500, Manes.13G015200, Manes.14G007500, Manes.14G054600, Manes.15G156700, Manes.17G107100, Manes.18G003300, Manes.01G173500, Manes.02G132800, Manes.04G078300, Manes.07G116700, Manes.11G089900, Manes.01G004600, Manes.01G143000, Manes.01G143100, Manes.02G101600, Manes.04G007900, Manes.04G083800, Manes.05G202700, Manes.06G005200, Manes.06G063500, Manes.07G000100, Manes.08G021400, Manes.11G082200, Manes.11G158000, Manes.14G108900, Manes.S109200, Manes.02G178700, Manes.08G083500, Manes.09G100000, Manes.10G097600, Manes.18G091300, Manes.02G146400, Manes.05G160800, Manes.18G027800, Manes.18G060600
